Organism: Anthoceros agrestis
Source: MapMan bin assignment (PLAZA 5.0)

Genes assigned to this bin (3):
- AagrBONN_evm.TU.Sc2ySwM_228.1165
- AagrBONN_evm.TU.Sc2ySwM_228.4850
- AagrBONN_evm.TU.Sc2ySwM_368.1894

MapMan bin: Protein biosynthesis > translation initiation > Pre-Initiation Complex (PIC) module > eIF1 PIC assembly factor activity > assembly factor (eIF1A)
Identifier: 17.4.1.1.2
Parent bin: Protein biosynthesis > translation initiation > Pre-Initiation Complex (PIC) module > eIF1 PIC assembly factor activity
